# Klebsiella pneumoniae BIC-1

Carbohydrate-active enzymes of this genome, by CAZy family (locus or protein name [GenBank protein]).
Taxonomy ID: 573
Lineage: cellular organisms; Bacteria; Pseudomonadati; Pseudomonadota; Gammaproteobacteria; Enterobacterales; Enterobacteriaceae; Klebsiella; complex; Klebsiella pneumoniae
Glycoside Hydrolases (GH) in 67 proteins; GlycosylTransferases (GT) in 44 proteins; Polysaccharide Lyases (PL) in 1 proteins; Carbohydrate Esterases (CE) in 5 proteins; Carbohydrate-Binding Modules (CBM) in 13 proteins

GH1
  CHX41_19455 [ASS81092.1]
  CHX41_18505 [ASS80909.1]
  CHX41_18075 [ASS80831.1]
  CHX41_04705 [ASS78387.1]
  CHX41_22095 [ASS81576.1]
  CHX41_25565 [ASS82203.1]
  CHX41_19365 [ASS81075.1]
  CHX41_20820 [ASS81340.1]
GH2
  CHX41_00170 (LacZ) [ASS77542.1]
GH3
  CHX41_22130 [ASS81582.1]
  CHX41_03140 [ASS78101.1]
GH4
  CHX41_11495 [ASS79619.1]
  CHX41_10765 [ASS79483.1]
  CHX41_27030 [ASS82479.1]
  CHX41_01715 [ASS77833.1]
  CHX41_14080 [ASS80081.1]
  CHX41_02465 [ASS77974.1]
  CHX41_13705 [ASS80011.1]
GH5+CBM35
  CHX41_19360 [ASS81074.1]
GH8
  CHX41_14800 [ASS80213.1]
  CHX41_14760 [ASS80206.1]
GH13
  CHX41_23085 [ASS81751.1]
  CHX41_10755 (TreC) [ASS79481.1]
  CHX41_14495 [ASS80159.1]
GH18
  CHX41_02680 [ASS78015.1]
GH19
  CHX41_20755 [ASS81327.1]
GH23
  CHX41_17730 [ASS80765.1]
  CHX41_20240 [ASS81229.1]
  CHX41_11820 [ASS79679.1]
  CHX41_01400 [ASS77773.1]
  CHX41_09685 [ASS82624.1]
  CHX41_23730 (EmtA) [ASS81870.1]
GH23+CBM50+CBM50
  CHX41_08425 [ASS79063.1]
GH24
  CHX41_06885 [ASS78778.1]
  CHX41_04410 [ASS78332.1]
  CHX41_01505 [ASS77792.1]
GH31
  CHX41_04675 [ASS78382.1]
  CHX41_14070 [ASS80079.1]
GH32
  CHX41_18445 [ASS82686.1]
  CHX41_06530 [ASS78713.1]
GH33
  CHX41_00055 [ASS77521.1]
GH36
  CHX41_13115 [ASS79903.1]
GH37
  CHX41_23740 (TreA) [ASS81872.1]
  CHX41_14865 (TreF) [ASS80226.1]
GH42
  CHX41_07325 [ASS78858.1]
GH43
  CHX41_09010 [ASS79166.1]
GH43+CBM91
  CHX41_10390 [ASS79416.1]
  CHX41_17300 [ASS80686.1]
GH53
  CHX41_07330 [ASS78859.1]
GH77
  CHX41_15295 [ASS80308.1]
GH78
  CHX41_25945 [ASS82276.1]
GH102
  CHX41_18870 [ASS80979.1]
GH103
  CHX41_19540 [ASS81109.1]
GH105
  CHX41_23250 [ASS81781.1]
GH108
  CHX41_02020 [ASS77889.1]
GH186
  CHX41_03355 (MdoG) [ASS78142.1]
  CHX41_25655 (MdoD) [ASS82221.1]
GHnc
  CHX41_17480 [ASS80718.1]
  CHX41_28355 [ASS82937.1]
  CHX41_14505 [ASS80160.1]
  CHX41_27640 [ASS82814.1]
  CHX41_03185 [ASS82560.1]
GT2
  CHX41_22540 [ASS81652.1]
  CHX41_22550 [ASS81654.1]
  CHX41_03350 [ASS78141.1]
  CHX41_14290 [ASS80120.1]
  CHX41_11440 (PgaC) [ASS79609.1]
  CHX41_14740 (BcsA) [ASS80202.1]
  CHX41_14300 [ASS80122.1]
  CHX41_14790 (BcsA) [ASS80212.1]
  CHX41_22485 [ASS81642.1]
  CHX41_22440 [ASS81638.1]
  CHX41_22560 [ASS81656.1]
  CHX41_14365 [ASS80133.1]
  CHX41_14980 [ASS80247.1]
GT4
  CHX41_14310 [ASS80124.1]
  CHX41_22545 [ASS81653.1]
  CHX41_14305 [ASS80123.1]
GT5
  CHX41_15240 [ASS80297.1]
GT9
  CHX41_14325 (fragment) [ASS82659.1]
  CHX41_14340 [ASS80128.1]
  CHX41_14345 [ASS80129.1]
  CHX41_02790 [ASS78037.1]
  CHX41_14315 (RfaQ) [ASS80125.1]
GT19
  CHX41_08580 [ASS79084.1]
GT20
  CHX41_23235 [ASS81778.1]
GT26
  CHX41_12620 [ASS79816.1]
  CHX41_22445 [ASS81639.1]
GT28
  CHX41_09110 (MurG) [ASS79186.1]
GT30
  CHX41_14295 [ASS80121.1]
GT32
  CHX41_22435 [ASS81637.1]
GT35
  CHX41_15245 [ASS80298.1]
  CHX41_15290 [ASS80307.1]
GT51
  CHX41_16265 [ASS80489.1]
  CHX41_20410 [ASS81261.1]
  CHX41_15390 [ASS80325.1]
  CHX41_08740 (MrcB) [ASS79114.1]
GT56
  CHX41_12630 [ASS79818.1]
GT73
  CHX41_14335 [ASS80127.1]
GT83
  CHX41_14995 [ASS80250.1]
GT111+GT8
  CHX41_22530 [ASS81650.1]
GT119
  CHX41_09115 [ASS79187.1]
  CHX41_05660 [ASS78550.1]
GT120
  CHX41_12625 [ASS79817.1]
GT121
  CHX41_14330 [ASS82660.1]
PL22
  CHX41_18420 [ASS80893.1]
CE4
  CHX41_26445 [ASS82373.1]
CE4+GH153
  CHX41_11435 (PgaB) [ASS82637.1]
CE8
  CHX41_05025 [ASS78449.1]
CE9
  CHX41_05480 [ASS78524.1]
CE11
  CHX41_09080 [ASS79180.1]
CBM34+GH13
  CHX41_07775 [ASS78945.1]
CBM41+CBM48+GH13
  CHX41_08760 [ASS79117.1]
CBM48+GH13
  CHX41_15225 (GlgB) [ASS80294.1]
  CHX41_15230 (GlgX) [ASS80295.1]
CBM50
  CHX41_18150 [ASS80845.1]
  CHX41_23340 [ASS81799.1]
  CHX41_19185 (NlpD) [ASS81040.1]
  CHX41_26815 [ASS82441.1]